# D-Amino acid metabolism - Treponema vincentii
KEGG pathway trz00470
Organism: Treponema vincentii (Prokaryotes > Bacteria > Spirochaetota > Treponema)
Derived from the reference map by orthology, which does not show that the pathway is active here.
Class: Metabolism > Metabolism of other amino acids

[Reactions]
L-Alanine <=> D-Alanine (R00401, EC 5.1.1.1). Catalysed by alanine racemase: alr (GWP43_04020).
D-Glutamate => UDP-N-acetylmuramoyl-L-alanyl-D-glutamate. ATP + UDP-N-acetylmuramoyl-L-alanine + D-Glutamate <=> ADP + Orthophosphate + UDP-N-acetylmuramoyl-L-alanyl-D-glutamate (R02783, EC 6.3.2.9). Catalysed by UDP-N-acetylmuramoylalanine--D-glutamate ligase: murD (GWP43_02540).
L-Glutamate <=> D-Glutamate (R00260, EC 5.1.1.3). Catalysed by glutamate racemase: murI (GWP43_00105).
